Sinorhizobium fredii USDA 257
=============================

Carbohydrate-active enzymes of this genome, by CAZy family (locus or protein name [GenBank protein]).
Taxonomy ID: 1185652
Lineage: cellular organisms; Bacteria; Pseudomonadati; Pseudomonadota; Alphaproteobacteria; Hyphomicrobiales; Rhizobiaceae; Sinorhizobium/Ensifer group; Sinorhizobium; Sinorhizobium fredii group; Sinorhizobium fredii
Glycoside Hydrolases (GH) in 52 proteins; GlycosylTransferases (GT) in 62 proteins; Polysaccharide Lyases (PL) in 1 proteins; Carbohydrate Esterases (CE) in 6 proteins; Carbohydrate-Binding Modules (CBM) in 8 proteins

GH1 (1): USDA257_c53620 (AbG) [AFL53886.1]
GH2 (2): USDA257_c42000 [AFL52740.1]; USDA257_c22710 (LacZ) [AFL50852.1]
GH3 (1): USDA257_c35640 (NagZ) [AFL52123.1]
GH4 (2): USDA257_c22840 (Mela3) [AFL50865.1]; USDA257_c22790 (Mela2) [AFL50860.1]
GH8 (1): USDA257_c11960 [AFL49787.1]
GH13 (3): USDA257_c03470 (Agla1) [AFL48945.1]; USDA257_c12840 (TreY) [AFL49875.1]; USDA257_c47360 (Agla2) [AFL53272.1]
GH16 (3): USDA257_p06390 [AFL55347.1]; USDA257_c12300 (ExsH) [AFL49821.1]; USDA257_c13850 (ExoK) [AFL49976.1]
GH20 (1): USDA257_c10340 [AFL49625.1]
GH23 (3): USDA257_c45110 [AFL53049.1]; USDA257_c07900 [AFL49382.1]; USDA257_c39930 [AFL52537.1]
GH23+GH23 (1): USDA257_c45160 [AFL53054.1]
GH25 (3): USDA257_c25110 (Yegx1) [AFL51087.1]; USDA257_c05870 [AFL49182.1]; USDA257_c45200 (Yegx2) [AFL53058.1]
GH26 (1): USDA257_c13370 [AFL49928.1]
GH28 (1): USDA257_c13190 [AFL49910.1]
GH32 (1): USDA257_c30600 (CscA) [AFL51630.1]
GH33 (1): USDA257_c12640 [AFL49855.1]
GH43+CBM91 (1): USDA257_c41920 (XynB) [AFL52732.1]
GH51 (1): USDA257_c12220 (AbfA) [AFL49813.1]
GH102 (1): USDA257_c58680 (MltA) [AFL54379.1]
GH103 (4): USDA257_c52790 [AFL53804.1]; USDA257_c45210 [AFL53059.1]; USDA257_c58310 [AFL54342.1]; USDA257_c60590 (MltB) [AFL54561.1]
GH105 (2): USDA257_c13180 (Yesr1) [AFL49909.1]; USDA257_c17010 (Yesr2) [AFL50289.1]
GH108 (1): USDA257_c07840 (fragment) [AFL49377.1]
GH127 (1): USDA257_c14060 [AFL49996.1]
GH144 (2): USDA257_c45850 [AFL53123.1]; USDA257_c39560 [AFL52500.1]
GH148 (1): USDA257_c14490 [AFL50039.1]
GH154 (1): USDA257_c37650 [AFL52311.1]
GH176 (2): USDA257_c04170 [AFL49014.1]; USDA257_c13070 [AFL49898.1]
GHnc (2): USDA257_c46380 [AFL53175.1]; USDA257_c03260 [AFL48924.1]
GT1 (2): USDA257_c32490 [AFL51817.1]; USDA257_c32510 [AFL51819.1]
GT2 (16): USDA257_c17670 (Exou2) [AFL50355.1]; USDA257_c13800 (Exou1) [AFL49971.1]; USDA257_p05620 (NodC) [AFL55277.1]; USDA257_c14500 [AFL50040.1]; USDA257_c15450 [AFL50135.1]; USDA257_c39980 (LpsC) [AFL52542.1]; USDA257_c13250 (BcsaI) [AFL49916.1]; USDA257_c03410 [AFL48939.1]; USDA257_c07730 (ArnC) [AFL49366.1]; USDA257_c10600 [AFL49651.1]; USDA257_c10610 [AFL49652.1]; USDA257_c11940 (BcsA) [AFL49785.1]; USDA257_c13360 [AFL49927.1]; USDA257_c13870 (ExoA) [AFL49978.1]; USDA257_c13880 (ExoM) [AFL49979.1]; USDA257_c13890 (ExoO) [AFL49980.1]
GT4 (16): USDA257_c32360 [AFL51804.1]; USDA257_c40000 (LpsE) [AFL52544.1]; USDA257_c40010 (LpsB) [AFL52545.1]; USDA257_c15980 [AFL50187.1]; USDA257_c32500 [AFL51818.1]; USDA257_c32240 (LpcC) [AFL51792.1]; USDA257_c14520 [AFL50042.1]; USDA257_c14530 [AFL50043.1]; USDA257_c15990 (WcaL) [AFL50188.1]; USDA257_c21190 [AFL50701.1]; USDA257_c32110 (WbpT) [AFL51779.1]; USDA257_c32120 [AFL51780.1]; USDA257_c32380 [AFL51806.1]; USDA257_c32640 [AFL51831.1]; USDA257_c39990 (LpsD) [AFL52543.1]; USDA257_c51190 [AFL53645.1]
GT5 (2): USDA257_c53140 (Glga2) [AFL53838.1]; USDA257_c30330 (Glga1) [AFL51603.1]
GT8 (1): USDA257_c52090 (SqdD) [AFL53734.1]
GT19 (1): USDA257_c35470 (LpxB) [AFL52106.1]
GT20 (1): USDA257_c38170 [AFL52362.1]
GT21 (1): USDA257_c22220 [AFL50803.1]
GT23 (1): USDA257_p03190 (NodZ) [AFL55034.1]
GT26 (1): USDA257_c10850 (WecG) [AFL49676.1]
GT28 (1): USDA257_c45000 (MurG) [AFL53038.1]
GT30 (1): USDA257_c05230 (WaaA) [AFL49118.1]
GT35 (1): USDA257_c53110 (GlgP) [AFL53835.1]
GT41 (1): USDA257_c02650 [AFL48863.1]
GT51 (6): USDA257_c33640 (MrcA) [AFL51928.1]; USDA257_c01960 (Pbpg1) [AFL48796.1]; USDA257_c07420 (PbpF) [AFL49335.1]; USDA257_c09900 (PbpC) [AFL49582.1]; USDA257_c57090 (MtgA) [AFL54220.1]; USDA257_c60090 (Pbpg2) [AFL54513.1]
GT83 (1): USDA257_c07720 [AFL49365.1]
GT84+GH189+GH94 (2): USDA257_p00840 (NdvB) [AFL54802.1]; USDA257_c57990 (NdvB) [AFL54310.1]
GT107 (3): USDA257_c28720 (Lpsz1) [AFL51443.1]; USDA257_c28810 (Lpsz2) [AFL51452.1]; USDA257_c14480 (Lipa1) [AFL50038.1]
GT119 (1): USDA257_c45010 (FtsW) [AFL53039.1]
GTnc (3): USDA257_c05520 [AFL49147.1]; USDA257_c28410 [AFL51412.1]; USDA257_c28730 [AFL51444.1]
PL1 (1): USDA257_c32270 [AFL51795.1]
CE1 (1): USDA257_c19780 (fragment) [AFL50563.1]
CE4 (3): USDA257_c47570 [AFL53293.1]; USDA257_c09780 (PucL) [AFL49570.1]; USDA257_p05630 (NodB) [AFL55278.1]
CE9 (1): USDA257_c60300 (NagA) [AFL54533.1]
CE11 (1): USDA257_c44930 (LpxC) [AFL53031.1]
CBM48+GH13 (4): USDA257_c53120 (GlgB) [AFL53836.1]; USDA257_c30460 (TreZ) [AFL51616.1]; USDA257_c30470 (Glgx1) [AFL51617.1]; USDA257_c53160 (Glgx2) [AFL53840.1]
CBM50 (2): USDA257_c08440 [AFL49436.1]; USDA257_c52710 (Yfkn2) [AFL53796.1]
CBM50+CBM50 (1): USDA257_c35750 [AFL52134.1]